A KEGG organism pathway
Organism: Komagataeibacter europaeus (Prokaryotes > Bacteria > Alphaproteobacteria > Komagataeibacter)
The steps and any description are KEGG's general ones. This genome's genes are matched to them by orthology.
Only part of this genome's gene assignments is listed here.

Interactions and regulation (reference wiring, genes placed by orthology):
* S101446_01416 [cheA] activates cheB by phosphorylation.

Genes:
* cheR (S101446_01419): Protein-glutamate O-methyltransferase [K00575; EC 2.1.1.80]
* S101446_01416: Histidine kinase [K03407; EC 2.7.13.3]
* cheB (S101446_01415): Protein-glutamate methylesterase [K03412; EC 3.1.1.61, 3.5.1.44]

This pathway is Bacterial chemotaxis - Komagataeibacter europaeus.
KEGG pathway keu02030
Class: Cellular Processes > Cell motility

Chemotaxis is the process by which cells sense chemical gradients in their environment and then move towards more favorable conditions. In chemotaxis, events at the receptors control autophosphorylation of the CheA histidine kinase, and the phosphohistidine is the substrate for the response regulator CheY, which catalyzes the transfer of the phosphoryl group to a conserved aspartate. The resulting CheY-P can interact with the switch mechanism in the motor. This interaction causes a change in behavior, such as in direction or speed of rotation of flagella.
